Protoporphyrin-IX biosynthesis in Acidianus infernus

Class: Porphyrin-containing compound metabolism. Proteins placed by automatic annotation (unreviewed entries).

Sub-pathway: 5-aminolevulinate from L-glutamyl-tRNA(Glu)
Step 1 of 2: glutamyl-tRNA reductase (EC 1.2.1.70). Genes: hemA (D1867_05225, A0A6A9QED9)
  (S)-4-amino-5-oxopentanoate + tRNA(Glu) + NADP(+) = L-glutamyl-tRNA(Glu) + NADPH + H(+) [RHEA:12344]
Step 2 of 2: glutamate-1-semialdehyde 2,1-aminomutase (EC 5.4.3.8). Genes: hemL (D1867_05235, A0A6A9QN64)
  (S)-4-amino-5-oxopentanoate = 5-aminolevulinate [RHEA:14265]

Sub-pathway: coproporphyrinogen-III from 5-aminolevulinate
Step 1 of 4: porphobilinogen synthase (EC 4.2.1.24). Genes: hemB (D1867_05230, A0A6A9QHL9)
  2 5-aminolevulinate = porphobilinogen + 2 H2O + H(+) [RHEA:24064]
